Path2Models BMID000000140797: Fatty acid degradation
Organism: Brucella canis (strain ATCC 23365 / NCTC 10854)
28 reactions and 41 genes.
The model assigns no subsystems; reactions are grouped by the KEGG pathway of their KEGG reaction, so a group may be only a fragment of its pathway. Arrows are two-way because the pipeline did not curate directions.

- H2O + crotonoyl-CoA(4-) ⇌ (S)-3-hydroxybutanoyl-CoA(4-) in the intracellular. (S)-3-Hydroxybutanoyl-CoA hydro-lyase (EC 4.2.1.-, 4.2.1.116, 4.2.1.17, 4.2.1.55), encoded by BCAN_RS10095 or BCAN_RS13775 or MetaCyc_GJ7I_2427_MONOMER or MetaCyc_GJ7I_3303_MONOMER or MetaCyc_GJ7I_16_MONOMER or MetaCyc_GJ7I_413_MONOMER or MetaCyc_GJ7I_2073_MONOMER or MetaCyc_GJ7I_2206_MONOMER. KEGG R03026.
- H(+) + NADH(2-) + acetoacetyl-CoA(4-) ⇌ (S)-3-hydroxybutanoyl-CoA(4-) + NAD(+) in the intracellular. (S)-3-Hydroxybutanoyl-CoA:NAD+ oxidoreductase (EC 1.1.1.157, 1.1.1.211, 1.1.1.35), encoded by BCAN_RS13775 or BCAN_RS09085 or BCAN_RS11145 or BCAN_RS15155. KEGG R01975.
- (R)-3-hydroxybutanoyl-CoA(4-) ⇌ (S)-3-hydroxybutanoyl-CoA(4-) in the intracellular. (S)-3-Hydroxybutanoyl-CoA 3-epimerase (EC 5.1.2.3), encoded by BCAN_RS13775. KEGG R03276.
- H(+) + NADH(2-) + 3-oxohexanoyl-CoA ⇌ (S)-3-hydroxyhexanoyl-CoA + NAD(+) in the intracellular. (S)-hydroxyhexanoyl-CoA:NAD+ oxidoreductase (EC 1.1.1.211, 1.1.1.35), encoded by BCAN_RS13775. KEGG R04748.
- H2O + trans-hex-2-enoyl-CoA ⇌ (S)-3-hydroxyhexanoyl-CoA in the intracellular. (S)-Hydroxyhexanoyl-CoA hydro-lyase (EC 4.2.1.-, 4.2.1.17, 4.2.1.74), encoded by BCAN_RS10095 or BCAN_RS13775. KEGG R04749.
- H(+) + NADH(2-) + 3-oxooctanoyl-CoA ⇌ (S)-3-hydroxyoctanoyl-CoA + NAD(+) in the intracellular. (S)-hydroxyoctanoyl-CoA:NAD+ oxidoreductase (EC 1.1.1.211, 1.1.1.35), encoded by BCAN_RS13775. KEGG R04745.
- H2O + trans-oct-2-enoyl-CoA ⇌ (S)-3-hydroxyoctanoyl-CoA in the intracellular. (S)-Hydroxyoctanoyl-CoA hydro-lyase (EC 4.2.1.17, 4.2.1.74), encoded by BCAN_RS10095 or BCAN_RS13775. KEGG R04746.
- H(+) + NADH(2-) + 3-oxodecanoyl-CoA ⇌ (S)-3-hydroxydecanoyl-CoA + NAD(+) in the intracellular. (S)-hydroxydecanoyl-CoA:NAD+ oxidoreductase (EC 1.1.1.211, 1.1.1.35), encoded by BCAN_RS13775. KEGG R04743.
- H2O + trans-dec-2-enoyl-CoA ⇌ (S)-3-hydroxydecanoyl-CoA in the intracellular. (S)-Hydroxydecanoyl-CoA hydro-lyase (EC 4.2.1.17, 4.2.1.74), encoded by BCAN_RS10095 or BCAN_RS13775 or MetaCyc_GJ7I_2427_MONOMER or MetaCyc_GJ7I_3303_MONOMER or MetaCyc_GJ7I_16_MONOMER or MetaCyc_GJ7I_413_MONOMER or MetaCyc_GJ7I_2073_MONOMER or MetaCyc_GJ7I_2206_MONOMER. KEGG R04744.
- H(+) + NADH(2-) + 3-oxolauroyl-CoA ⇌ (S)-3-hydroxylauroyl-CoA + NAD(+) in the intracellular. (S)-3-hydroxydodecanoyl-CoA:NAD+ oxidoreductase (EC 1.1.1.211, 1.1.1.35), encoded by BCAN_RS13775. KEGG R04741.
- H2O + trans-dodec-2-enoyl-CoA(4-) ⇌ (S)-3-hydroxylauroyl-CoA in the intracellular. (S)-3-Hydroxydodecanoyl-CoA hydro-lyase (EC 4.2.1.17, 4.2.1.74), encoded by BCAN_RS10095 or BCAN_RS13775. KEGG R04170.
- H(+) + NADH(2-) + aldehyde ⇌ NAD(+) + a primary alcohol in the intracellular. primary_alcohol:NAD+ oxidoreductase (EC 1.1.1.1, 1.1.1.71), encoded by BCAN_RS00615 or adhP or BCAN_RS03935 or BCAN_RS04925 or BCAN_RS11955 or MetaCyc_GJ7I_2607_MONOMER or MetaCyc_GJ7I_2774_MONOMER or MetaCyc_GJ7I_206_MONOMER or MetaCyc_GJ7I_1064_MONOMER. KEGG R00623, R07326.
- H(+) + NADH(2-) + 3-oxotetradecanoyl-CoA ⇌ (S)-3-hydroxytetradecanoyl-CoA + NAD(+) in the intracellular. (S)-3-Hydroxytetradecanoyl-CoA:NAD+ oxidoreductase (EC 1.1.1.211, 1.1.1.35), encoded by BCAN_RS13775. KEGG R04739.
- H2O + trans-tetradec-2-enoyl-CoA ⇌ (S)-3-hydroxytetradecanoyl-CoA in the intracellular. (S)-3-Hydroxytetradecanoyl-CoA hydro-lyase (EC 4.2.1.17, 4.2.1.74), encoded by BCAN_RS10095 or BCAN_RS13775. KEGG R04740.
- H2O + aldehyde + NAD(+) ⇌ 2 H(+) + NADH(2-) + fatty acid anion in the intracellular. Aldehyde:NAD+ oxidoreductase (EC 1.2.1.3, 1.2.1.5), encoded by adh or BCAN_RS00985 or BCAN_RS13225 or amaB or BCAN_RS14820 or MetaCyc_GJ7I_2875_MONOMER or MetaCyc_GJ7I_3120_MONOMER or MetaCyc_GJ7I_3227_MONOMER or MetaCyc_GJ7I_3292_MONOMER or MetaCyc_GJ7I_3378_MONOMER or MetaCyc_GJ7I_3396_MONOMER or MetaCyc_GJ7I_211_MONOMER or MetaCyc_GJ7I_2072_MONOMER. KEGG R00538, R00631.
- H(+) + NADH(2-) + 3-oxopalmitoyl-CoA(4-) ⇌ NAD(+) + (S)-3-hydroxypalmitoyl-CoA in the intracellular. (S)-3-Hydroxyhexadecanoyl-CoA:NAD+ oxidoreductase (EC 1.1.1.211, 1.1.1.35), encoded by BCAN_RS13775. KEGG R04737.
- H2O + (E)-hexadec-2-enoyl-CoA ⇌ (S)-3-hydroxypalmitoyl-CoA in the intracellular. (S)-3-Hydroxyhexadecanoyl-CoA hydro-lyase (EC 4.2.1.17, 4.2.1.74), encoded by BCAN_RS10095 or BCAN_RS13775. KEGG R04738.
- H(+) + 2 a reduced rubredoxin + NAD(+) ⇌ NADH(2-) + 2 an oxidized rubredoxin in the intracellular. rubredoxin:NAD+ oxidoreductase (EC 1.18.1.1, 1.18.1.3, 1.18.1.4), encoded by BCAN_RS13475. KEGG R02000.
- trans,cis-Lauro-2,6-dienoyl-CoA ⇌ cis,cis-3,6-Dodecadienoyl-CoA in the intracellular. cis,cis-3,6-Dodecadienoyl-CoA delta3-cis-delta2-trans-isomerase (EC 5.3.3.8), encoded by BCAN_RS13775. KEGG R04756.
- CoA + 3-oxohexanoyl-CoA ⇌ acetyl-CoA(4-) + butanoyl-CoA in the intracellular. butanoyl-CoA:acetyl-CoA C-butanoyltransferase (EC 2.3.1.155, 2.3.1.16, 2.3.1.9), encoded by BCAN_RS08185 or BCAN_RS12190 or BCAN_RS13780 or pcaF. KEGG R01177.
- CoA + 3-oxooctanoyl-CoA ⇌ acetyl-CoA(4-) + hexanoyl-CoA in the intracellular. Hexanoyl-CoA:acetyl-CoA C-acyltransferase (EC 2.3.1.155, 2.3.1.16, 2.3.1.9), encoded by pcaF. KEGG R04747.
- CoA + 3-oxodecanoyl-CoA ⇌ acetyl-CoA(4-) + octanoyl-CoA(4-) in the intracellular. Octanoyl-CoA:acetyl-CoA C-acyltransferase (EC 2.3.1.155, 2.3.1.16, 2.3.1.9), encoded by pcaF. KEGG R03778.
- CoA + 3-oxolauroyl-CoA ⇌ acetyl-CoA(4-) + decanoyl-CoA in the intracellular. Decanoyl-CoA:acetyl-CoA C-acyltransferase (EC 2.3.1.155, 2.3.1.16, 2.3.1.9), encoded by pcaF. KEGG R04742.
- CoA + 3-oxotetradecanoyl-CoA ⇌ acetyl-CoA(4-) + lauroyl-CoA(4-) in the intracellular. Lauroyl-CoA:acetyl-CoA C-acyltransferase (EC 2.3.1.155, 2.3.1.16, 2.3.1.9), encoded by pcaF. KEGG R03858.
- CoA + 3-oxopalmitoyl-CoA(4-) ⇌ acetyl-CoA(4-) + myristoyl-CoA(4-) in the intracellular. myristoyl-CoA:acetylCoA C-myristoyltransferase (EC 2.3.1.155, 2.3.1.16, 2.3.1.9), encoded by pcaF. KEGG R03991.
- CoA + acetoacetyl-CoA(4-) ⇌ 2 acetyl-CoA(4-) in the intracellular. Acetyl-CoA:acetyl-CoA C-acetyltransferase (EC 2.3.1.16, 2.3.1.9), encoded by BCAN_RS08185 or BCAN_RS12190 or BCAN_RS13780. KEGG R00238.
- H(+) + CO(2) + crotonoyl-CoA(4-) + FADH2 ⇌ 2 H(+) + glutaryl-CoA(5-) + FAD in the intracellular. Glutaryl-CoA:(acceptor) 2,3-oxidoreductase (decarboxylating) (EC 1.3.8.6, 1.3.99.7), encoded by BCAN_RS05060. KEGG R02487.
- diphosphate(3-) + AMP + palmitoyl-CoA ⇌ palmitate + CoA + ATP in the intracellular. Palmitate:CoA ligase (AMP-forming) (EC 6.2.1.12, 6.2.1.3), encoded by BCAN_RS01380 or MetaCyc_GJ7I_292_MONOMER. KEGG R01280.

Genes: BCAN_RS13775, BCAN_RS09085, BCAN_RS11145, BCAN_RS15155, BCAN_RS10095, MetaCyc_GJ7I_2427_MONOMER, MetaCyc_GJ7I_3303_MONOMER, MetaCyc_GJ7I_16_MONOMER, MetaCyc_GJ7I_413_MONOMER, MetaCyc_GJ7I_2073_MONOMER, MetaCyc_GJ7I_2206_MONOMER, BCAN_RS08185, BCAN_RS12190, BCAN_RS13780, pcaF, BCAN_RS00615, adhP, BCAN_RS03935, BCAN_RS04925, BCAN_RS11955, MetaCyc_GJ7I_2607_MONOMER, MetaCyc_GJ7I_2774_MONOMER, MetaCyc_GJ7I_206_MONOMER, MetaCyc_GJ7I_1064_MONOMER, BCAN_RS05060, adh, BCAN_RS00985, BCAN_RS13225, amaB, BCAN_RS14820, MetaCyc_GJ7I_2875_MONOMER, MetaCyc_GJ7I_3120_MONOMER, MetaCyc_GJ7I_3227_MONOMER, MetaCyc_GJ7I_3292_MONOMER, MetaCyc_GJ7I_3378_MONOMER, MetaCyc_GJ7I_3396_MONOMER, MetaCyc_GJ7I_211_MONOMER, MetaCyc_GJ7I_2072_MONOMER, BCAN_RS01380, MetaCyc_GJ7I_292_MONOMER, BCAN_RS13475